Organism: Ditibartonella choladocola. Proteins placed by automatic annotation (unreviewed entries).

Member: 3-deoxy-8-phosphooctulonate synthase (EC 2.5.1.55). Genes: kdsA (BBC0122_009240, A0A1U9MH53)
  D-arabinose 5-phosphate + phosphoenolpyruvate + H2O = 3-deoxy-alpha-D-manno-2-octulosonate-8-phosphate + phosphate [RHEA:14053]

Pathway: lipopolysaccharide biosynthesis (bacterial outer membrane biogenesis) in Ditibartonella choladocola.
